# Autophagy - other - Felis catus (domestic cat)
KEGG pathway fca04136
Organism: Felis catus (domestic cat) (Eukaryotes > Animals > Mammals > Carnivora)
The steps and any description are KEGG's general ones. This genome's genes are matched to them by orthology.
Class: Cellular Processes > Transport and catabolism

Autophagy is a degradative pathway for the removal of cytoplasmic materials in eukaryotic cells, and is characterized by the formation of a double-membrane structure called the autophagosome, either in a housekeeping capacity or during stress and senescence. The process of autophagy could be divided into several stages: induction, vesicle nucleation, elongation and closure, and fusion and digestion. Most essential autophagic machineries are conserved throughout eukaryotes (see map04140 for animals and map04138 for fungi). This map is for other eukaryotes including plants and protists, where autophagy related genes (ATGs) play similar roles in the life cycle. However, autophagy has been relatively less studied in lower eukaryotes.

Interactions and regulation (reference wiring, genes placed by orthology)
  Key: -> activation, -| inhibition, => induced expression, =| repressed expression, --- binding, -+- dissociation, ..> indirect effect, -/- lost interaction, ... state change.
  RPTOR --- MTOR
  MTOR --- MLST8
  the complex of RPTOR + MTOR + MLST8 -| the complex of ULK2 + ATG13 + ATG101 (phosphorylation)
  the complex of RPTOR + MTOR + MLST8 -> IGBP1/101086855 [IGBP1]
  IGBP1/101086855 [IGBP1] -> PPP2CB/PPP2CA
  PPP2CB/PPP2CA -| the complex of ULK2 + ATG13 + ATG101 (dephosphorylation)
  ULK2 -> ATG13
  ATG13 --- ATG101
  PIK3C3 -> 1-Phosphatidyl-D-myo-inositol (phosphorylation)
  ATG10 -> ATG12
  ATG5 --- ATG12
  ATG16L1 --- the complex of ATG12 + ATG5
  the complex of ATG16L1 + ATG12 + ATG5 -> GABARAPL1/GABARAP/GABARAPL2 (indirect effect)
  the complex of ATG16L1 + ATG12 + ATG5 -> ATG3
  ATG3 -> GABARAPL1/GABARAP/GABARAPL2
  ATG4C group (ATG4C, ATG4A, ATG4D, ATG4B) -> GABARAPL1/GABARAP/GABARAPL2
  ATG4C group -| the complex of GABARAPL1/GABARAP/GABARAPL2 + Phosphatidylethanolamine
  ATG7 -> ATG12; GABARAPL1/GABARAP/GABARAPL2

Genes
  PIK3C3 (101099249): LOW QUALITY PROTEIN: phosphatidylinositol 3-kinase catalytic subunit type 3 [K00914; EC 2.7.1.137]
  PPP2CB (101094667): serine/threonine-protein phosphatase 2A catalytic subunit beta isoform [K04382; EC 3.1.3.16]
  PPP2CA (101099271): serine/threonine-protein phosphatase 2A catalytic subunit alpha isoform [K04382; EC 3.1.3.16]
  MTOR (101098152): serine/threonine-protein kinase mTOR isoform X1 [K07203; EC 2.7.11.1]
  RPTOR (101086862): regulatory-associated protein of mTOR isoform X1 [K07204]
  MLST8 (101081776): target of rapamycin complex subunit LST8 [K08266]
  ULK2 (101083981): LOW QUALITY PROTEIN: serine/threonine-protein kinase ULK2 [K08269; EC 2.7.11.1]
  ATG13 (101089141): autophagy-related protein 13 isoform X1 [K08331]
  PIK3R4 (101091893): phosphoinositide 3-kinase regulatory subunit 4 [K08333; EC 2.7.11.1]
  BECN2 (101094563): beclin-2 [K08334]
  BECN1 (101101015): beclin-1 isoform X2 [K08334]
  ATG12 (101100938): ubiquitin-like protein ATG12 isoform X1 [K08336]
  ATG7 (101093088): ubiquitin-like modifier-activating enzyme ATG7 isoform X1 [K08337]
  ATG5 (101092114): autophagy protein 5 isoform X1 [K08339]
  GABARAPL1 (101083945): gamma-aminobutyric acid receptor-associated protein-like 1 [K08341]
  GABARAP (101094636): gamma-aminobutyric acid receptor-associated protein [K08341]
  GABARAPL2 (101097365): gamma-aminobutyric acid receptor-associated protein-like 2 isoform X2 [K08341]
  ATG4C (101081652): cysteine protease ATG4C isoform X1 [K08342; EC 3.4.22.-]
  ATG4A (101088311): cysteine protease ATG4A [K08342; EC 3.4.22.-]
  ATG4D (101094737): cysteine protease ATG4D isoform X1 [K08342; EC 3.4.22.-]
  ATG4B (101097334): cysteine protease ATG4B isoform X1 [K08342; EC 3.4.22.-]
  ATG3 (101088607): ubiquitin-like-conjugating enzyme ATG3 [K08343]
  101086855: immunoglobulin-binding protein 1-like [K17606]
  IGBP1 (101087383): immunoglobulin-binding protein 1 [K17606]
  ATG10 (101091921): ubiquitin-like-conjugating enzyme ATG10 isoform X1 [K17888]
  ATG16L1 (101100748): autophagy-related protein 16-1 isoform X1 [K17890]
  ATG2A (101080739): autophagy-related protein 2 homolog A isoform X1 [K17906]
  ATG2B (101090948): autophagy-related protein 2 homolog B isoform X1 [K17906]
  ATG9A (101094780): autophagy-related protein 9A [K17907]
  ATG9B (101096716): autophagy-related protein 9B isoform X1 [K17907]
  WIPI1 (101088378): WD repeat domain phosphoinositide-interacting protein 1 isoform X1 [K17908]
  WIPI2 (101095300): WD repeat domain phosphoinositide-interacting protein 2 isoform X1 [K17908]
  ATG101 (101098308): autophagy-related protein 101 [K19730]
